Carbapenem biosynthesis - Tsuneonella flava
KEGG pathway tfv00332
Organism: Tsuneonella flava (Prokaryotes > Bacteria > Alphaproteobacteria > Tsuneonella)
Genes are placed on KEGG's reference pathway by orthology. The organism may not use every step.
Class: Metabolism > Biosynthesis of other secondary metabolites

[Reactions]
- L-Glutamate => L-Glutamyl 5-phosphate. ATP + L-Glutamate <=> ADP + L-Glutamyl 5-phosphate (R00239, EC 2.7.2.11). Catalysed by glutamate 5-kinase: IDJ81_07835.
- L-Glutamyl 5-phosphate => L-Glutamate 5-semialdehyde. L-Glutamate 5-semialdehyde + Orthophosphate + NADP+ <=> L-Glutamyl 5-phosphate + NADPH + H+ (R03313, EC 1.2.1.41). Catalysed by glutamate-5-semialdehyde dehydrogenase: IDJ81_02470.
